ORUFI05G01600 targets (part 5 of 7)
Oryza rufipogon, PlantRegMap

Method: promoter scan with the factor's binding motif, no further support

Genes with the motif in their promoter, continued:
ORUFI05G07390, ORUFI10G09030, ORUFI07G08800, ORUFI04G28590, ORUFI02G34130, ORUFI08G04910, ORUFI12G18290, ORUFI11G22010, ORUFI07G00200, ORUFI03G19460, ORUFI02G39730, ORUFI05G25680, ORUFI09G10370, ORUFI03G38670, ORUFI06G13770, ORUFI01G14430, ORUFI05G17290, ORUFI11G01760, ORUFI06G02480, ORUFI12G04260, ORUFI06G07940, ORUFI01G17280, ORUFI02G11120, ORUFI02G04750, ORUFI02G35760,
ORUFI03G27520, ORUFI03G33590, ORUFI04G29210, ORUFI04G17080, ORUFI11G09930, ORUFI12G15150, ORUFI06G23610, ORUFI05G17250, ORUFI03G20350, ORUFI09G05610, ORUFI07G09220, ORUFI03G20450, ORUFI11G02540, ORUFI04G02980, ORUFI12G17380, ORUFI01G20730, ORUFI07G15720, ORUFI01G09430, ORUFI07G03080, ORUFI01G13080, ORUFI06G21850, ORUFI02G10750, ORUFI07G05830, ORUFI04G12200, ORUFI02G25370,
ORUFI07G22430, ORUFI02G34770, ORUFI01G10370, ORUFI05G07750, ORUFI12G00760, ORUFI01G23870, ORUFI01G34430, ORUFI10G18540, ORUFI12G17000, ORUFI02G09020, ORUFI02G02990, ORUFI02G16260, ORUFI06G18270, ORUFI04G23250, ORUFI07G10770, ORUFI08G17040, ORUFI09G16810, ORUFI03G00860, ORUFI06G21480, ORUFI05G00100, ORUFI02G37860, ORUFI11G03280, ORUFI04G03970, EPlORUG00000001474, ORUFI10G05690,
ORUFI03G13050, ORUFI05G26370, ORUFI03G17110, ORUFI12G03370, ORUFI01G02730, ORUFI05G10990, ORUFI10G20130, ORUFI10G16100, ORUFI01G40220, ORUFI03G34800, ORUFI03G08070, ORUFI06G19480, ORUFI03G39480, ORUFI11G05450, ORUFI01G00190, ORUFI09G14970, ORUFI02G35610, ORUFI08G12670, ORUFI11G06810, ORUFI02G34450, EPlORUG00000002457, ORUFI08G23290, ORUFI03G21900, ORUFI10G10580, ORUFI02G16600,
ORUFI01G46180, ORUFI01G22240, ORUFI06G23530, ORUFI03G02520, ORUFI05G19920, ORUFI03G29920, ORUFI02G06830, ORUFI06G02880, ORUFI06G01420, ORUFI04G04300, EPlORUG00000000124, ORUFI08G11150, ORUFI10G13620, ORUFI01G44960, ORUFI01G33830, ORUFI09G04940, ORUFI03G33920, ORUFI02G35990, ORUFI12G18880, ORUFI09G10780, ORUFI09G00230, ORUFI12G17810, ORUFI06G19520, ORUFI11G00290, ORUFI10G16170,
EPlORUG00000000644, ORUFI12G10820, ORUFI08G11310, ORUFI04G19490, ORUFI04G00420, ORUFI08G22950, ORUFI11G12380, ORUFI10G16140, ORUFI05G05790, ORUFI03G00870, ORUFI03G42310, EPlORUG00000001437, ORUFI01G07160, ORUFI05G04900, EPlORUG00000002780, ORUFI05G08720, ORUFI03G29440, ORUFI03G18100, EPlORUG00000001896, ORUFI08G11500, ORUFI01G46300, ORUFI01G18380, ORUFI08G17480, ORUFI06G08300, ORUFI01G26900,
ORUFI09G08020, ORUFI01G20930, ORUFI01G06140, ORUFI02G11090, ORUFI11G06360, ORUFI05G22890, ORUFI03G40650, ORUFI12G03450, ORUFI03G25350, ORUFI10G02560, ORUFI11G00920, ORUFI04G10270, ORUFI02G33060, ORUFI07G06610, ORUFI06G18510, ORUFI07G27880, ORUFI01G13660, ORUFI02G30200, ORUFI03G13790, ORUFI01G29260, ORUFI05G28390, ORUFI08G03090, ORUFI12G17780, ORUFI03G20840, ORUFI01G21230,
ORUFI09G01150, ORUFI03G35360, ORUFI06G24180, ORUFI01G12410, ORUFI07G00880, ORUFI06G07440, ORUFI08G00370, ORUFI03G15320, ORUFI12G11340, ORUFI06G27780, ORUFI01G26830, ORUFI06G15240, ORUFI02G10500, ORUFI03G28840, ORUFI06G14220, ORUFI11G16250, ORUFI03G39270, ORUFI09G16730, ORUFI03G35840, EPlORUG00000000665, ORUFI09G02240, ORUFI05G18280, ORUFI08G01430, ORUFI04G12790, ORUFI12G03430,
ORUFI06G22330, ORUFI05G30330, ORUFI02G25090, ORUFI05G17620, ORUFI11G00810, ORUFI07G06170, ORUFI11G10040, ORUFI07G12580, ORUFI09G14480, ORUFI08G15710, ORUFI07G03990, ORUFI09G00460, ORUFI05G07450, ORUFI01G25230, ORUFI05G18440, ORUFI03G21720, ORUFI10G15910, ORUFI06G24140, ORUFI01G45270, ORUFI01G35570, ORUFI03G05090, ORUFI10G08050, ORUFI01G06680, ORUFI07G20350, ORUFI04G04410,
ORUFI02G00300, ORUFI04G27360, ORUFI05G19940, ORUFI10G03180, ORUFI05G26090, ORUFI04G23320, ORUFI01G21040, ORUFI05G08190, ORUFI12G08000, ORUFI05G14450, ORUFI05G11090, ORUFI07G08410, ORUFI01G11990, ORUFI08G26150, ORUFI10G16330, ORUFI01G31200, ORUFI05G29950, ORUFI01G48060, ORUFI09G00160, ORUFI03G25900, ORUFI05G17240, ORUFI09G10520, ORUFI01G37840, ORUFI04G32590, EPlORUG00000000413,
ORUFI01G00140, ORUFI03G41850, ORUFI08G00680, ORUFI08G07430, ORUFI11G10660, ORUFI12G07390, ORUFI03G24190, ORUFI12G20250, ORUFI09G12810, ORUFI07G07180, ORUFI01G43040, ORUFI10G02060, ORUFI08G08340, ORUFI09G21270, ORUFI06G00610, ORUFI04G19810, ORUFI01G13050, ORUFI11G17930, ORUFI05G12790, ORUFI03G29510, ORUFI06G24060, ORUFI06G05780, ORUFI02G03020, ORUFI07G02920, ORUFI07G25860,
ORUFI07G20220, ORUFI05G00870, ORUFI01G35170, ORUFI08G23340, ORUFI05G29080, ORUFI07G17160, ORUFI12G20490, EPlORUG00000000867, ORUFI11G02730, EPlORUG00000000839, ORUFI04G21760, ORUFI03G35850, ORUFI05G24400, ORUFI01G42160, ORUFI04G20240, ORUFI02G21950, ORUFI12G02150, ORUFI05G04590, ORUFI07G18160, ORUFI07G20510, ORUFI01G49390, ORUFI12G10240, ORUFI07G04370, ORUFI02G12760, ORUFI08G20130,
ORUFI05G11470, ORUFI04G06470, ORUFI02G31920, ORUFI11G17410, ORUFI02G39850, ORUFI10G09850, ORUFI03G32490, ORUFI04G13520, ORUFI01G15990, ORUFI02G00670, ORUFI07G02410, ORUFI08G10410, EPlORUG00000002722, ORUFI01G40600, ORUFI01G45030, ORUFI04G20960, ORUFI08G11040, ORUFI01G36040, ORUFI06G17640, ORUFI04G20140, ORUFI03G00510, ORUFI03G08220, ORUFI04G14820, ORUFI03G32620, ORUFI02G33360,
ORUFI01G38590, ORUFI05G19650, ORUFI11G24610, ORUFI02G25160, ORUFI07G04110, ORUFI05G05120, ORUFI01G21550, ORUFI08G07920, ORUFI03G24060, ORUFI11G03620, ORUFI02G06310, ORUFI07G22640, ORUFI06G06170, ORUFI05G16550, ORUFI04G12670, ORUFI04G02030, ORUFI05G02540, ORUFI02G33880, ORUFI04G21180, ORUFI07G24670, ORUFI03G31800, ORUFI03G37180, ORUFI05G13630, ORUFI05G08160, ORUFI02G08900,
EPlORUG00000002906, ORUFI03G33980, ORUFI10G13110, ORUFI10G12010, ORUFI07G11990, ORUFI01G16480, ORUFI02G10290, ORUFI06G07730, ORUFI04G25270, ORUFI12G18430, ORUFI09G15350, ORUFI01G33400, ORUFI10G02590, ORUFI01G34340, ORUFI04G24210, ORUFI08G06820, ORUFI01G39940, ORUFI10G03220, ORUFI03G00760, ORUFI08G23660, ORUFI12G21050, ORUFI09G03370, ORUFI02G25300, ORUFI07G03010, ORUFI12G14450,
ORUFI03G05530, ORUFI01G22510, ORUFI09G08330, ORUFI09G16010, ORUFI05G01120, ORUFI07G11640, ORUFI03G03110, ORUFI12G21950, ORUFI06G04120, ORUFI02G25140, ORUFI11G15110, ORUFI02G06650, ORUFI10G05680, ORUFI01G22710, ORUFI02G29870, ORUFI04G11640, ORUFI03G41160, ORUFI01G19370, ORUFI04G15420, ORUFI03G31630, ORUFI03G35930, ORUFI05G27740, ORUFI07G13010, ORUFI01G26510, ORUFI09G08460,
ORUFI12G05680, ORUFI09G06220, ORUFI03G14300, ORUFI07G10190, ORUFI04G31060, ORUFI10G19120, ORUFI01G08270, ORUFI02G31890, ORUFI07G21120, ORUFI10G00690, ORUFI01G42550, ORUFI06G20890, ORUFI06G10080, EPlORUG00000001655, ORUFI04G01760, EPlORUG00000000252, ORUFI10G01680, ORUFI10G19340, ORUFI03G36590, ORUFI01G14920, ORUFI07G13840, ORUFI06G09530, ORUFI05G19050, ORUFI03G34200, ORUFI12G07930,
ORUFI06G09850, ORUFI01G19830, ORUFI03G08660, ORUFI04G08000, ORUFI01G04060, ORUFI04G20830, ORUFI03G23280, ORUFI06G19700, ORUFI05G16740, ORUFI08G14720, EPlORUG00000001720, ORUFI07G20240, ORUFI05G02600, ORUFI06G22650, ORUFI07G20010, ORUFI03G40490, ORUFI05G20020, ORUFI07G27470, ORUFI02G22240, ORUFI04G10760, ORUFI03G42050, ORUFI01G07840, ORUFI01G15070, ORUFI05G06940, ORUFI04G16480,
ORUFI02G23080, ORUFI06G00110, EPlORUG00000000653, ORUFI08G14880, ORUFI02G25920, ORUFI02G23380, ORUFI01G09380, ORUFI08G19330, ORUFI10G12210, ORUFI10G03860, ORUFI01G19870, ORUFI03G30780, ORUFI01G38350, ORUFI01G47780, ORUFI06G07910, ORUFI04G29350, ORUFI02G11890, ORUFI12G05560, ORUFI06G12290, ORUFI03G16450, ORUFI05G03580, ORUFI11G15780, ORUFI05G27810, ORUFI04G21810, ORUFI02G21000,
ORUFI10G06290, ORUFI01G22170, ORUFI12G17480, ORUFI03G27960, ORUFI04G14610, ORUFI12G09410, ORUFI02G06470, ORUFI11G14530, ORUFI01G47590, ORUFI10G10330, ORUFI08G25960, ORUFI06G06820, ORUFI04G27990, ORUFI04G07230, ORUFI02G24810, ORUFI04G21650, ORUFI02G35740, ORUFI04G19890, ORUFI05G29690, EPlORUG00000000565, ORUFI10G18730, ORUFI07G19140, ORUFI07G03890, ORUFI03G08240, ORUFI10G01850,
ORUFI03G05860, ORUFI01G12650, ORUFI11G08860, ORUFI06G05060, ORUFI08G20230, ORUFI07G19320, ORUFI02G34740, ORUFI01G29230, ORUFI10G14670, ORUFI11G11810, ORUFI03G23590, ORUFI07G01290, ORUFI10G14420, ORUFI05G12660, ORUFI11G22520, ORUFI11G09530, ORUFI02G30950, EPlORUG00000001253, ORUFI08G14580, ORUFI06G19430, ORUFI04G26010, ORUFI03G36810, ORUFI02G14370, ORUFI08G00810, ORUFI01G25900,
EPlORUG00000002387, ORUFI08G22870, ORUFI10G08110, ORUFI06G02700, ORUFI07G13360, ORUFI11G19740, ORUFI06G19260, ORUFI08G12380, ORUFI06G02310, ORUFI03G32350, ORUFI09G21420, ORUFI01G29290, ORUFI11G08740, ORUFI02G27060, ORUFI07G03240, ORUFI03G28920, ORUFI10G04630, ORUFI08G16120, ORUFI11G16270, ORUFI03G24200, ORUFI01G49190, ORUFI07G18520, ORUFI12G21130, ORUFI08G19770, ORUFI04G22400,
ORUFI06G00380, ORUFI01G39650, ORUFI04G16420, ORUFI11G13950, ORUFI11G01860, ORUFI01G01440, ORUFI09G00480, ORUFI05G27490, ORUFI03G19320, ORUFI08G22030, ORUFI01G23260, ORUFI04G02020, ORUFI04G31050, ORUFI03G24520, ORUFI06G16000, EPlORUG00000001267, ORUFI02G17620, ORUFI03G38760, ORUFI06G25700, ORUFI11G13770, ORUFI01G05970, ORUFI07G18450, ORUFI01G16180, ORUFI05G29560, ORUFI08G09600,
ORUFI03G25090, ORUFI02G22620, ORUFI03G22260, ORUFI03G03740, ORUFI04G22320, ORUFI05G05410, ORUFI04G01010, ORUFI06G02660, ORUFI05G00330, EPlORUG00000001249, ORUFI05G01430, ORUFI03G05790, ORUFI07G15580, ORUFI05G06430, ORUFI03G19010, ORUFI05G27930, ORUFI06G04830, ORUFI04G24470, ORUFI06G24200, ORUFI06G04020, ORUFI11G04800, ORUFI05G20720, ORUFI11G07120, EPlORUG00000003126, ORUFI09G19600,
ORUFI10G01840, ORUFI05G27410, ORUFI01G13990, ORUFI01G20430, ORUFI04G04570, ORUFI05G07330, ORUFI12G01470, ORUFI03G43570, ORUFI05G24220, ORUFI02G09040, ORUFI06G26340, ORUFI08G02790, ORUFI07G13080, ORUFI01G22060, ORUFI09G01330, ORUFI02G17050, ORUFI10G13890, ORUFI01G34110, ORUFI03G36130, ORUFI01G27480, ORUFI02G37400, ORUFI03G25990, ORUFI08G19850, ORUFI01G09570, ORUFI06G18540,
ORUFI03G28350, ORUFI03G02400, ORUFI08G11810, ORUFI09G05590, ORUFI01G18700, ORUFI06G24470, ORUFI11G18800, ORUFI08G24070, ORUFI07G21580, ORUFI01G28080, ORUFI06G13650, ORUFI08G22790, ORUFI03G43170, ORUFI09G19690, ORUFI01G17520, ORUFI05G21450, ORUFI02G38590, ORUFI11G21430, ORUFI07G07870, ORUFI11G13380, EPlORUG00000000445, ORUFI09G09380, ORUFI10G10870, ORUFI01G13140, ORUFI11G04110,
ORUFI06G17390, ORUFI01G44010, ORUFI03G20630, ORUFI03G41780, ORUFI01G00510, ORUFI03G19480, ORUFI12G07780, ORUFI04G24880, ORUFI05G10600, ORUFI02G31500, ORUFI01G24840, ORUFI03G35040, ORUFI08G06600, ORUFI02G39010, ORUFI07G18900, ORUFI02G34840, ORUFI07G04550, EPlORUG00000001529, ORUFI07G00260, ORUFI01G35790, ORUFI12G20820, ORUFI01G39800, ORUFI11G24410, ORUFI10G15430, ORUFI01G48150,
ORUFI07G15630, ORUFI03G16070, ORUFI12G12320, ORUFI11G15910, ORUFI10G10320, ORUFI05G27140, ORUFI09G02290, ORUFI03G37340, ORUFI07G20360, ORUFI05G27850, ORUFI09G20480, ORUFI05G25270, ORUFI10G14280, ORUFI01G10490, ORUFI05G15580, ORUFI02G10860, ORUFI11G20620, ORUFI11G10190, ORUFI03G22640, ORUFI01G12340, ORUFI04G29340, ORUFI12G13310, ORUFI04G12020, ORUFI11G00870, ORUFI04G19510,
ORUFI02G12280, ORUFI01G06590, ORUFI11G03350, ORUFI08G26040, ORUFI04G16350, ORUFI12G04830, ORUFI02G22820, EPlORUG00000001388, ORUFI12G14380, ORUFI07G01000, ORUFI01G42190, ORUFI06G08340, ORUFI09G13220, ORUFI09G06050, ORUFI05G17070, ORUFI05G25600, ORUFI02G19690, ORUFI01G23200, ORUFI08G09840, ORUFI08G12230, ORUFI09G04240, ORUFI03G03390, ORUFI01G27960, EPlORUG00000000331, ORUFI06G16260,
ORUFI06G23970, ORUFI02G09360, ORUFI02G20930, ORUFI08G17420, ORUFI08G01840, ORUFI04G22770, ORUFI06G19300, ORUFI12G14700, ORUFI03G12740, ORUFI03G09760, ORUFI01G20330, ORUFI11G03190, ORUFI05G17980, ORUFI07G18820, ORUFI04G14350, ORUFI05G28220, ORUFI12G05870, EPlORUG00000002396, ORUFI03G36250, ORUFI04G30390, ORUFI02G27010, ORUFI03G04060, ORUFI02G39960, ORUFI02G35690, ORUFI10G09930,
ORUFI10G15170, ORUFI12G21150, ORUFI07G17150, ORUFI02G30820, ORUFI10G12940, ORUFI06G23180, ORUFI08G05310, ORUFI03G35380, ORUFI05G13410, ORUFI02G05800, ORUFI03G17070, ORUFI11G04590, ORUFI02G27440, ORUFI02G25940, ORUFI06G27980, ORUFI03G09140, ORUFI12G04090, ORUFI01G43800, ORUFI08G16970, ORUFI12G09330, ORUFI07G23050, ORUFI05G11960, ORUFI01G20070, ORUFI09G05830, ORUFI01G13370,
ORUFI05G14020, ORUFI11G17920, ORUFI12G03830, ORUFI08G08490, ORUFI05G02770, ORUFI10G08590, ORUFI11G01290, ORUFI04G25510, ORUFI08G09640, ORUFI04G21070, ORUFI08G06860, ORUFI08G03770, ORUFI09G21790, ORUFI02G03870, ORUFI08G04500, ORUFI04G04370, ORUFI05G23690, ORUFI01G39670, ORUFI03G11940, ORUFI12G16130, ORUFI11G06260, ORUFI02G07580, ORUFI10G20510, ORUFI07G13500, EPlORUG00000000576,
ORUFI04G11770, ORUFI01G12130, ORUFI01G08840, ORUFI09G13490, ORUFI05G28380, ORUFI02G04710, ORUFI01G15840, ORUFI06G22420, ORUFI02G14920, ORUFI10G06060, ORUFI03G13840, ORUFI08G09720, ORUFI03G00690, ORUFI04G06790, ORUFI04G23870, ORUFI03G32970, ORUFI10G09550, ORUFI03G02530, ORUFI05G17320, ORUFI12G18900, ORUFI11G00560, ORUFI02G32900, ORUFI12G03620, ORUFI02G28250, ORUFI08G07370,
ORUFI07G17370, ORUFI06G24780, ORUFI10G18550, ORUFI06G27380, ORUFI01G20520, ORUFI01G37160, ORUFI02G34610, ORUFI12G12540, ORUFI06G04040, ORUFI01G16650, ORUFI08G23070, ORUFI08G15820, ORUFI03G39640, ORUFI09G17440, ORUFI06G08140, ORUFI01G06630, ORUFI01G48980, ORUFI09G00290, ORUFI03G09440, ORUFI02G23180, ORUFI09G20580, ORUFI03G12900, ORUFI02G06040, ORUFI10G10220, ORUFI02G26470,
ORUFI01G48010, ORUFI03G09880, ORUFI02G15770, ORUFI09G02720, ORUFI10G14520, ORUFI03G37980, ORUFI02G01490, ORUFI05G02500, ORUFI02G17200, ORUFI06G06520, ORUFI03G41750, ORUFI03G00600, ORUFI01G35720, EPlORUG00000002787, ORUFI01G18890, ORUFI04G17900, ORUFI05G27570, ORUFI11G06780, ORUFI10G04550, ORUFI01G06980, EPlORUG00000000301, ORUFI12G15960, ORUFI06G23870, ORUFI05G16680, EPlORUG00000000637,
ORUFI01G45600, ORUFI03G12420, ORUFI06G23400, ORUFI08G15220, ORUFI02G23950, ORUFI09G12740, ORUFI08G14970, ORUFI12G06410, ORUFI06G24430, ORUFI08G05240, ORUFI03G00550, ORUFI03G29480, ORUFI08G11910, ORUFI01G06660, ORUFI12G14300, ORUFI01G40590, ORUFI08G17110, ORUFI10G13940, ORUFI08G10300, ORUFI11G14280, ORUFI05G28790, ORUFI11G05220, ORUFI11G00900, ORUFI01G01740, ORUFI09G12570,
ORUFI06G10540, ORUFI04G25440, ORUFI03G28370, ORUFI04G08220, ORUFI09G19110, ORUFI01G45780, ORUFI08G11420, ORUFI09G04250, ORUFI06G10330, ORUFI05G13290, ORUFI09G16390, ORUFI08G18750, ORUFI01G06430, EPlORUG00000000259, ORUFI02G05880, ORUFI04G18430, ORUFI11G01700, ORUFI08G03360, ORUFI01G13850, ORUFI02G12420, ORUFI03G42850, ORUFI02G06180, ORUFI10G07570, ORUFI06G14630, ORUFI12G17260,
ORUFI01G00090, ORUFI02G22770, ORUFI01G12870, ORUFI09G17780, ORUFI08G26400, ORUFI09G10110, EPlORUG00000002947, ORUFI09G07410, ORUFI02G01700, ORUFI12G18640, ORUFI02G25440, ORUFI06G13900, ORUFI04G14100, ORUFI03G29790, ORUFI04G05770, ORUFI06G00030, ORUFI04G12580, ORUFI02G03060, ORUFI03G09230, ORUFI04G03390, ORUFI10G03760, ORUFI08G18070, ORUFI09G10260, ORUFI03G22140, ORUFI05G05750,
ORUFI10G09880, ORUFI01G09860, ORUFI06G04820, ORUFI06G25370, ORUFI04G16710, ORUFI10G14400, ORUFI06G28990, ORUFI08G05820, ORUFI01G39490, ORUFI08G23470, ORUFI06G27250, ORUFI03G41140, ORUFI08G06020, ORUFI06G06440, ORUFI09G00340, ORUFI04G14270, ORUFI11G06200, ORUFI10G07750, ORUFI04G23190, ORUFI03G17590, EPlORUG00000002462, ORUFI03G32450, ORUFI08G03480, ORUFI07G05560, ORUFI01G48670,
ORUFI01G14860, ORUFI03G29620, ORUFI03G42350, ORUFI11G19560, ORUFI04G24850, ORUFI04G03540, ORUFI02G21840, ORUFI10G04720, ORUFI02G21330, ORUFI05G14150, ORUFI03G12650, ORUFI02G39910, ORUFI12G06560, ORUFI02G00580, ORUFI01G39230, ORUFI06G07650, ORUFI09G08860, ORUFI04G10690, ORUFI05G21130, ORUFI07G27830, ORUFI07G15530, ORUFI03G37520, ORUFI12G10970, ORUFI05G11620, ORUFI06G26800,
ORUFI02G39130, EPlORUG00000000613, ORUFI03G43520, ORUFI01G30500, ORUFI08G22850, ORUFI07G17200, ORUFI07G17820, ORUFI06G10890, ORUFI04G22570, ORUFI02G28520, ORUFI04G20810, ORUFI08G26290, ORUFI06G16380, EPlORUG00000002760, EPlORUG00000001260, ORUFI02G39250, ORUFI09G11720, ORUFI03G07670, ORUFI10G18630, ORUFI03G37990, ORUFI04G29000, ORUFI06G08860, ORUFI07G07730, ORUFI08G23810, ORUFI03G15290,
ORUFI08G02010, ORUFI07G09150, ORUFI09G05970, ORUFI06G03960, ORUFI01G22550, ORUFI08G00440, ORUFI02G05330, ORUFI02G09660, ORUFI12G17060, ORUFI06G12740, ORUFI09G18590, ORUFI08G20300, ORUFI07G14720, ORUFI05G20650, ORUFI03G29870, ORUFI03G29910, ORUFI01G00290, ORUFI03G00370, ORUFI11G05510, ORUFI01G31990, ORUFI09G18420, ORUFI05G07640, ORUFI06G02870, ORUFI12G19220, ORUFI07G23150,
ORUFI05G18080, ORUFI03G39080, ORUFI01G33460, ORUFI10G20840, ORUFI08G00930, ORUFI03G01900, ORUFI05G12340, ORUFI07G14220, ORUFI06G18090, ORUFI05G16540, ORUFI01G26460, ORUFI11G13440, ORUFI02G04030, ORUFI12G06900, EPlORUG00000000595, ORUFI08G09550, ORUFI12G09990, ORUFI06G00910, ORUFI06G28250, ORUFI01G17880, EPlORUG00000000860, ORUFI06G19880, ORUFI03G21970, ORUFI06G24930, ORUFI03G12100,
ORUFI05G11530, ORUFI02G00770, ORUFI03G21220, ORUFI01G09870, ORUFI02G26200, ORUFI03G33060, ORUFI08G11440, ORUFI01G33540, ORUFI02G12810, ORUFI08G15580, ORUFI06G18840, ORUFI03G06150, ORUFI04G32460, ORUFI12G16420, ORUFI07G00810, ORUFI06G04340, ORUFI09G04700, ORUFI02G04150, ORUFI02G38120, ORUFI05G27660, ORUFI06G26670, ORUFI01G08860, ORUFI03G14850, ORUFI09G03990, ORUFI01G21370,
ORUFI04G01500, ORUFI06G24550, EPlORUG00000001377, ORUFI12G00860, ORUFI05G21270, ORUFI11G25390, ORUFI01G19900, ORUFI01G37290, ORUFI03G17150, ORUFI05G12970, ORUFI05G12840, ORUFI01G25270, ORUFI01G45530, ORUFI06G14480, EPlORUG00000002922, ORUFI04G25670, ORUFI11G23240, ORUFI04G31490, ORUFI10G19560, EPlORUG00000001632, ORUFI07G06510, ORUFI03G26260, ORUFI11G03200, ORUFI05G04010, ORUFI10G13840,
ORUFI06G23310, ORUFI04G00600, ORUFI03G24960, ORUFI06G27450, ORUFI02G17270, ORUFI01G44420, ORUFI09G14300, ORUFI04G10100, ORUFI12G14260, ORUFI06G11230, ORUFI06G30330, EPlORUG00000001270, ORUFI12G21200, ORUFI11G17390, ORUFI03G35700, ORUFI04G26260, ORUFI06G09090, ORUFI12G11390, ORUFI07G16040, ORUFI02G08570, ORUFI02G21420, ORUFI11G05550, ORUFI07G09200, ORUFI07G12500, ORUFI04G16540,
ORUFI06G05300, ORUFI02G19650, ORUFI01G31140, EPlORUG00000002688, ORUFI03G31320, ORUFI01G14300, ORUFI09G13290, ORUFI09G08210, ORUFI01G44490, ORUFI07G13530, ORUFI11G00250, ORUFI09G00760, ORUFI05G03330, ORUFI03G18930, ORUFI01G09630, ORUFI09G19330, ORUFI08G17320, ORUFI08G08480, ORUFI06G22910, ORUFI02G29580, ORUFI01G01510, ORUFI08G21350, ORUFI02G33070, ORUFI02G28410, ORUFI03G14790,
ORUFI05G21090, ORUFI06G28940, ORUFI03G19270, ORUFI08G09260, ORUFI09G04280, ORUFI02G11740, ORUFI11G15760, ORUFI07G14950, ORUFI03G36040, ORUFI06G19610, ORUFI12G17300, ORUFI06G00350, ORUFI10G12240, ORUFI06G22260, ORUFI07G02150, ORUFI09G10760, ORUFI03G35270, ORUFI01G00630, ORUFI07G21330, ORUFI11G15850, ORUFI04G24990, ORUFI10G19060, ORUFI12G07420, ORUFI01G34760, ORUFI05G13940,
ORUFI02G09640, ORUFI04G29950, ORUFI03G15700, ORUFI06G17290, ORUFI01G05710, ORUFI07G18710, ORUFI06G15170, ORUFI09G19050, ORUFI03G02290, ORUFI09G08430, ORUFI04G21570, ORUFI05G04230, ORUFI10G17860, ORUFI08G12120, ORUFI05G03210, ORUFI12G06810, ORUFI04G28170, ORUFI04G00330, ORUFI01G06730, ORUFI01G05850, ORUFI03G40760, ORUFI05G27510, ORUFI01G04630, ORUFI03G13340, ORUFI02G16540,
ORUFI02G16610, ORUFI06G12420, ORUFI02G28900, ORUFI01G03510, ORUFI08G01490, ORUFI02G27430, ORUFI08G01980, ORUFI02G02640, ORUFI02G15120, ORUFI10G04700, ORUFI02G09860, ORUFI11G03030, ORUFI11G19280, ORUFI06G12700, ORUFI06G18400, ORUFI05G21210, ORUFI05G29410, ORUFI05G07140, ORUFI01G43020, ORUFI01G16810, ORUFI10G02810, ORUFI03G37560, ORUFI09G20390, ORUFI01G19840, ORUFI07G00790,
ORUFI01G30010, ORUFI05G25970, ORUFI07G27790, ORUFI10G08090, ORUFI04G05060, ORUFI08G00820, ORUFI03G12020, ORUFI09G16580, ORUFI07G28380, ORUFI09G16270, ORUFI07G22380, ORUFI04G29990, ORUFI01G08050, ORUFI01G36130, ORUFI12G06280, ORUFI07G24600, ORUFI10G01860, ORUFI05G24840, ORUFI03G21210, ORUFI09G11470, ORUFI04G28490, ORUFI05G03650, ORUFI05G11810, ORUFI12G05150, ORUFI08G13530,
ORUFI01G31980, ORUFI05G25160, ORUFI02G19630, ORUFI05G29660, ORUFI02G11600, ORUFI07G14840, ORUFI02G10510, ORUFI03G39170, ORUFI01G44720, ORUFI11G00300, ORUFI04G15980, ORUFI11G03600, ORUFI02G31260, ORUFI01G38180, ORUFI02G16840, ORUFI09G03060, ORUFI05G06900, ORUFI09G11050, ORUFI01G09070, ORUFI11G11440, ORUFI01G47500, ORUFI01G22660, ORUFI02G17780, ORUFI09G07850, ORUFI03G28480,
ORUFI04G04260, ORUFI06G05160, ORUFI02G17990, ORUFI03G42500, ORUFI05G21800, ORUFI08G04420, ORUFI09G02820, ORUFI12G19180, ORUFI08G09730, ORUFI04G01530, ORUFI03G00560, ORUFI03G14430, ORUFI04G32640, ORUFI03G23690, ORUFI03G33820, ORUFI05G20710, ORUFI11G14630, ORUFI04G24370, ORUFI05G14310, ORUFI07G20720, ORUFI04G29710, EPlORUG00000001301, ORUFI06G22590, ORUFI05G00010, ORUFI11G07060,
ORUFI03G11250, ORUFI08G09400, ORUFI04G14390, ORUFI05G12770, ORUFI10G18510, ORUFI11G01830, ORUFI06G11740, ORUFI09G11800, ORUFI04G06970, ORUFI07G15540, ORUFI02G02220, ORUFI09G08470, ORUFI06G29800, ORUFI11G07280, ORUFI02G18140, ORUFI03G06390, ORUFI04G20230, ORUFI05G17020, ORUFI01G49020, ORUFI01G33670, ORUFI03G39300, ORUFI09G05850, ORUFI07G14580, ORUFI05G29360, ORUFI11G03560,
ORUFI03G19810, EPlORUG00000002338, ORUFI01G12180, ORUFI10G06960, ORUFI01G27080, ORUFI03G11330, ORUFI05G26870, ORUFI03G17140, ORUFI01G15200, ORUFI02G24030, ORUFI01G17660, ORUFI07G11600, ORUFI05G15990, ORUFI01G16190, ORUFI06G10300, ORUFI07G08180, ORUFI04G18240, ORUFI05G26160, ORUFI11G17880, ORUFI03G00900, ORUFI03G22050, ORUFI06G24510, ORUFI05G06130, ORUFI11G05760, ORUFI01G16610,
ORUFI10G09000, ORUFI10G01230, ORUFI02G12480, ORUFI01G26340, ORUFI05G18560, ORUFI04G12590, ORUFI02G09450, ORUFI01G17610, ORUFI09G14420, ORUFI01G09990, ORUFI12G17540, ORUFI07G04430, ORUFI02G24960, ORUFI06G27460, ORUFI12G14290, ORUFI07G24160, ORUFI05G09940, ORUFI11G07450, ORUFI03G02020, ORUFI11G21070, ORUFI07G12250, ORUFI05G05870, ORUFI03G41360, EPlORUG00000002626, ORUFI07G23690,
ORUFI07G17750, ORUFI04G21330, ORUFI02G21210, ORUFI05G27170, ORUFI03G27490, ORUFI06G09600, ORUFI05G08300, ORUFI08G08410, ORUFI02G37610, EPlORUG00000000213, ORUFI01G45560, ORUFI06G24370, ORUFI06G04440, ORUFI08G14450, ORUFI07G01360, ORUFI07G05880, EPlORUG00000000523, ORUFI02G21920, ORUFI10G11110, ORUFI02G36340, ORUFI03G26290, ORUFI01G47090, ORUFI11G13030, ORUFI11G11200, ORUFI05G12730,
ORUFI07G25460, ORUFI01G05120, ORUFI08G22440, ORUFI07G13620, EPlORUG00000000739, ORUFI09G19260, ORUFI02G08010, EPlORUG00000000907, ORUFI04G19030, ORUFI01G04470, ORUFI08G24700, ORUFI04G02540, ORUFI11G08450, ORUFI08G23010, ORUFI03G21100, ORUFI11G23580, ORUFI01G44790, ORUFI11G11730, ORUFI11G05340, ORUFI01G14280, ORUFI05G15300, ORUFI06G25520, ORUFI02G30280, ORUFI05G06090, ORUFI10G15400,
ORUFI08G09430, ORUFI02G05830, ORUFI10G03640, ORUFI09G03270, ORUFI12G15140, ORUFI01G07600, ORUFI05G08740, ORUFI03G22370, ORUFI05G06440, ORUFI07G02300, ORUFI03G10530, ORUFI03G11990, ORUFI08G23830, ORUFI04G29850, ORUFI02G06250, ORUFI11G12250, ORUFI05G25550, ORUFI12G05200, ORUFI07G28270, ORUFI06G18930, ORUFI12G13980, ORUFI10G07090, ORUFI08G21230, ORUFI02G28220, ORUFI03G33670,
ORUFI01G40080, ORUFI07G28340, ORUFI11G00090, ORUFI03G35390, ORUFI03G30670, ORUFI05G00760, ORUFI12G15000, ORUFI03G38200, ORUFI05G01130, ORUFI03G17830, ORUFI10G00750, ORUFI11G11800, ORUFI09G06010, ORUFI05G02060, ORUFI05G25900, ORUFI01G34190, ORUFI04G05180, ORUFI04G21250, ORUFI02G39540, ORUFI04G28660, ORUFI06G18330, ORUFI08G24950, ORUFI02G30010, ORUFI02G36490, ORUFI09G15520,
ORUFI02G29910, ORUFI01G41290, ORUFI01G09320, ORUFI03G06180, ORUFI10G13720, ORUFI08G00590, ORUFI05G01540, ORUFI01G20880, ORUFI04G09940, ORUFI01G29730, ORUFI03G34330, ORUFI05G02190, ORUFI04G06340, ORUFI08G22240, ORUFI07G13990, ORUFI05G03930, ORUFI11G13400, ORUFI07G23910, ORUFI01G00180, ORUFI10G17650, ORUFI09G18440, ORUFI05G20630, ORUFI01G41890, ORUFI07G13130, ORUFI02G23520,
ORUFI01G24910, ORUFI02G35380, ORUFI04G20380, ORUFI10G00440, ORUFI09G05210, ORUFI09G17500, ORUFI01G29030, ORUFI01G27170, ORUFI04G27620, ORUFI02G38710, ORUFI05G17610, ORUFI01G12740, ORUFI07G15870, ORUFI03G35450, ORUFI02G14240, ORUFI07G10820, ORUFI11G17640, ORUFI10G01360, ORUFI12G00910, ORUFI06G16220, ORUFI06G09890, ORUFI04G21320, EPlORUG00000000892, ORUFI12G18980, ORUFI01G01760,
ORUFI01G22600, ORUFI05G12750, ORUFI03G40920, ORUFI08G09830, ORUFI02G10900, ORUFI11G25110, ORUFI03G26740, ORUFI02G18110, ORUFI04G01200, ORUFI05G19270, ORUFI07G06980, ORUFI06G15690, ORUFI05G29140, ORUFI07G20440, ORUFI03G35180, ORUFI06G07880, ORUFI04G16210, ORUFI12G19650, ORUFI06G18640, ORUFI01G46960, ORUFI02G09840, ORUFI06G16430, ORUFI02G01160, ORUFI12G11030, ORUFI04G05220,
ORUFI05G08610, ORUFI08G09440, ORUFI07G21400, ORUFI07G02340, ORUFI01G44980, ORUFI03G32880, ORUFI08G03230, ORUFI02G25710, ORUFI06G09620, ORUFI03G00410, ORUFI11G07190, ORUFI07G10670, ORUFI04G07520, ORUFI03G36910, ORUFI03G41070, ORUFI01G09510, ORUFI12G21370, EPlORUG00000000268, ORUFI09G18560, ORUFI06G12030, ORUFI12G16530, ORUFI11G19570, ORUFI02G21130, ORUFI06G19110, ORUFI12G00460,
ORUFI01G40140, ORUFI04G28310, ORUFI09G21400, ORUFI11G12150, ORUFI10G08930, EPlORUG00000000912, ORUFI02G08920, ORUFI05G05340, EPlORUG00000001511, ORUFI11G06230, ORUFI07G25950, ORUFI04G15430, ORUFI01G10890, ORUFI06G19120, ORUFI03G14920, ORUFI08G15970, ORUFI05G26700, ORUFI03G19840, ORUFI05G19970, ORUFI04G00930, ORUFI06G27820, ORUFI02G16330, ORUFI09G02300, ORUFI08G21530, ORUFI09G08510,
ORUFI01G06360, ORUFI10G01700, ORUFI01G05480, ORUFI03G14540, ORUFI03G35960, ORUFI05G23790, ORUFI12G15640, ORUFI06G28440, ORUFI02G24900, ORUFI01G17060, ORUFI06G00580, ORUFI12G02010, ORUFI03G17600, EPlORUG00000000199, ORUFI01G26470, ORUFI05G18480, ORUFI01G02520, ORUFI06G29320, ORUFI09G02830, ORUFI10G00160, ORUFI03G01290, ORUFI01G39360, ORUFI04G15100, ORUFI08G12910, ORUFI05G24410,
ORUFI12G10260, ORUFI05G23740, ORUFI07G02780, ORUFI03G29180, ORUFI01G03170, ORUFI03G30120, ORUFI01G02920, ORUFI06G22770, ORUFI12G10550, ORUFI02G34310, ORUFI03G19020, ORUFI01G16420, ORUFI06G25750, ORUFI04G19900, ORUFI02G38720, EPlORUG00000002931, ORUFI02G07020, ORUFI11G16550, ORUFI07G07660, ORUFI03G17670, ORUFI12G00110, ORUFI03G09150, ORUFI12G03810, ORUFI12G13550, ORUFI01G39530,
ORUFI05G04770, ORUFI12G21190, ORUFI11G02810, ORUFI01G20180, ORUFI05G05110, ORUFI04G25720, ORUFI07G25720, ORUFI06G14170, ORUFI05G01680, ORUFI05G00590, ORUFI06G11190, ORUFI03G34700, ORUFI06G24520, ORUFI12G13120, ORUFI07G14590, ORUFI06G17380, ORUFI08G03610, ORUFI02G21690, ORUFI05G21740, ORUFI02G13140, ORUFI02G22150, ORUFI04G31550, EPlORUG00000001517, ORUFI12G02830, ORUFI02G26970,
ORUFI04G16470, ORUFI12G18560, ORUFI06G12530, ORUFI05G14420, ORUFI06G10970, ORUFI02G05740, ORUFI11G02630, ORUFI03G19940, ORUFI05G09800, ORUFI08G12700, ORUFI09G09260, ORUFI04G13670, ORUFI02G35350, ORUFI12G07610, ORUFI01G23170, ORUFI08G10500, ORUFI03G06560, ORUFI05G03090, ORUFI03G03600, ORUFI02G33430, ORUFI03G31550, ORUFI08G03380, EPlORUG00000000524, ORUFI03G18160, ORUFI08G05860,
ORUFI04G14840, ORUFI01G45730, ORUFI08G08740, ORUFI05G06030, ORUFI08G03310, ORUFI05G16880, ORUFI05G17970, ORUFI10G19680, ORUFI04G12890, ORUFI04G22740, ORUFI01G18110, ORUFI01G43530, ORUFI02G38620, ORUFI02G28050, ORUFI07G08870, ORUFI08G06360, ORUFI06G30000, ORUFI05G25540, ORUFI08G24800, ORUFI09G04010, ORUFI08G13400, ORUFI09G11390, ORUFI12G19160, ORUFI07G01930, ORUFI04G03930,
ORUFI05G01310, ORUFI01G30910, ORUFI06G14290, ORUFI09G09950, ORUFI01G21660, EPlORUG00000002365, ORUFI02G05200, ORUFI05G21550, ORUFI10G06350, EPlORUG00000000885, ORUFI10G18620, ORUFI02G33540, ORUFI02G38040, ORUFI02G34380, ORUFI08G15890, ORUFI12G22630, ORUFI08G16590, ORUFI06G14570, ORUFI07G23190, ORUFI01G33450, ORUFI02G09410, ORUFI10G14640, ORUFI04G23260, ORUFI06G12960, ORUFI11G22540,
ORUFI07G02810, ORUFI04G08900, ORUFI05G20390, ORUFI05G07200, ORUFI04G13540, ORUFI01G44340, ORUFI01G26090, ORUFI12G18950, ORUFI02G13240, ORUFI01G32910, ORUFI02G10490, ORUFI10G08990, ORUFI03G12310, ORUFI06G04810, EPlORUG00000002458, ORUFI05G01400, ORUFI03G22270, ORUFI03G35160, ORUFI08G13940, ORUFI02G15690, ORUFI03G37860, ORUFI02G11980, ORUFI12G19810, ORUFI12G12970, ORUFI01G02230,
ORUFI07G13020, ORUFI08G17870, ORUFI02G21430, ORUFI06G00820, ORUFI07G25770, ORUFI04G21610, ORUFI09G04050, ORUFI11G05670, ORUFI05G13340, ORUFI02G36350, ORUFI02G22980, ORUFI04G25870, ORUFI08G18290, ORUFI06G09160, ORUFI04G27310, ORUFI02G04010, ORUFI06G03680, ORUFI02G35820, ORUFI05G07620, ORUFI02G29720, ORUFI08G00330, ORUFI04G11620, ORUFI12G16970, ORUFI02G03150, ORUFI02G28000,
ORUFI03G17750, ORUFI01G14990, ORUFI12G16770, ORUFI02G02080, ORUFI01G43640, ORUFI03G12550, ORUFI03G07620, ORUFI03G43470, ORUFI02G12830, ORUFI05G12640, ORUFI01G34220, ORUFI04G31000, ORUFI09G18470, ORUFI05G17350, ORUFI04G16510, ORUFI03G26300, ORUFI09G02910, ORUFI11G08560, ORUFI07G07360, ORUFI06G29530, ORUFI06G27040, ORUFI02G11870, EPlORUG00000000325, ORUFI04G12970, ORUFI08G08910,
ORUFI02G37530, ORUFI04G08190, ORUFI02G17820, ORUFI05G19720, ORUFI02G30570, ORUFI09G12980, ORUFI07G10170, ORUFI04G14220, ORUFI06G08370, ORUFI02G10540, ORUFI12G17730, EPlORUG00000000511, ORUFI12G02910, ORUFI08G23300, ORUFI01G14540, ORUFI08G03920, ORUFI06G00760, ORUFI03G01710, ORUFI04G06650, ORUFI01G29830, ORUFI03G00810, ORUFI02G03200, ORUFI08G00410, ORUFI01G13770, ORUFI03G25750,
ORUFI08G22400, ORUFI01G03190, ORUFI01G39180, ORUFI08G14180, ORUFI04G14650, ORUFI02G01080, ORUFI07G06900, ORUFI06G10400, ORUFI01G27550, ORUFI06G06470, ORUFI09G14080, ORUFI04G11550, ORUFI03G16040, ORUFI07G18790, ORUFI01G40250, ORUFI08G16940, ORUFI10G08000, ORUFI02G30380, ORUFI01G34130, ORUFI03G23620, ORUFI10G18210, ORUFI06G18170, ORUFI03G09050, ORUFI01G36100, ORUFI07G22190,
ORUFI05G06760, ORUFI07G07190, ORUFI02G29480, ORUFI06G19250, ORUFI09G02430, ORUFI12G11760, ORUFI06G27160, ORUFI01G07080, ORUFI12G19140, ORUFI04G02920, ORUFI03G23720, ORUFI08G07550, ORUFI10G17340, ORUFI05G09530, ORUFI10G07720, ORUFI11G13050, ORUFI12G17550, ORUFI03G10190, ORUFI12G15230, ORUFI07G06100, ORUFI04G29180, ORUFI10G07280, ORUFI05G11600, EPlORUG00000002636, ORUFI08G25940,
ORUFI07G13210, ORUFI02G33740, ORUFI12G12930, ORUFI11G24600, ORUFI08G18610, ORUFI04G03870, ORUFI11G18380, ORUFI06G06740, ORUFI07G11140, ORUFI03G23820, ORUFI04G06130, ORUFI02G29220, ORUFI10G02470, ORUFI08G04960, ORUFI08G16450, ORUFI02G07030, ORUFI08G02890, ORUFI04G25920, ORUFI04G28910, ORUFI07G21930, ORUFI01G48200, ORUFI01G32510, ORUFI01G34410, ORUFI05G24680, ORUFI01G33020
